L-arginine degradation via ADI pathway in Corynebacterium lowii

Class: Amino-acid degradation. Proteins placed by automatic annotation (unreviewed entries).

Sub-pathway: carbamoyl phosphate from L-arginine
Step 1 of 2: arginine deiminase (EC 3.5.3.6). Genes: arcA (Clow_01665, A0A0Q0YU86)
  L-arginine + H2O = L-citrulline + NH4(+) [RHEA:19597]
